DNA replication in Actinomadura rudentiformis

Class: Genetic information processing. Proteins placed by automatic annotation (unreviewed entries).

Member: ribonucleoside-diphosphate reductase (EC 1.17.4.1). Genes: F8566_08265 (A0A6H9YSE1), F8566_08260 (A0A6H9YXU8)
  a 2'-deoxyribonucleoside 5'-diphosphate + [thioredoxin]-disulfide + H2O = a ribonucleoside 5'-diphosphate + [thioredoxin]-dithiol [RHEA:23252]
